Purine metabolism - Burkholderia diffusa
KEGG pathway bdf00230
Organism: Burkholderia diffusa (Prokaryotes > Bacteria > Betaproteobacteria > Burkholderia)
Projected from a reference pathway through KEGG orthologs, so not all of it need apply to this organism.
Class: Metabolism > Nucleotide metabolism

[De novo purine biosynthesis, PRPP + glutamine => IMP (module M00048, complete in this genome)]
1. 5-Phospho-alpha-D-ribose 1-diphosphate + L-Glutamine => 5-Phosphoribosylamine. 5-Phosphoribosylamine + Diphosphate + L-Glutamate <=> L-Glutamine + 5-Phospho-alpha-D-ribose 1-diphosphate + H2O (R01072, EC 2.4.2.14). Catalysed by amidophosphoribosyltransferase: WI26_18595.
2. 5-Phosphoribosylamine => 5'-Phosphoribosylglycinamide. ATP + 5-Phosphoribosylamine + Glycine <=> ADP + Orthophosphate + 5'-Phosphoribosylglycinamide (R04144, EC 6.3.4.13). Catalysed by phosphoribosylamine---glycine ligase: WI26_11140.
3. 5'-Phosphoribosylglycinamide => 5'-Phosphoribosyl-N-formylglycinamide. 10-Formyltetrahydrofolate + 5'-Phosphoribosylglycinamide <=> Tetrahydrofolate + 5'-Phosphoribosyl-N-formylglycinamide (R04325, EC 2.1.2.2). Catalysed by phosphoribosylglycinamide formyltransferase 1: WI26_12125. Alternatively: Formate + ATP + 5'-Phosphoribosylglycinamide <=> ADP + Orthophosphate + 5'-Phosphoribosyl-N-formylglycinamide (R06974, EC 6.3.1.21). Catalysed by phosphoribosylglycinamide formyltransferase 2: WI26_11265.
4. 5'-Phosphoribosyl-N-formylglycinamide => 2-(Formamido)-N1-(5'-phosphoribosyl)acetamidine. ATP + 5'-Phosphoribosyl-N-formylglycinamide + L-Glutamine + H2O <=> ADP + Orthophosphate + 2-(Formamido)-N1-(5'-phosphoribosyl)acetamidine + L-Glutamate (R04463, EC 6.3.5.3). Catalysed by phosphoribosylformylglycinamidine synthase: WI26_09090.
5. 2-(Formamido)-N1-(5'-phosphoribosyl)acetamidine => Aminoimidazole ribotide. ATP + 2-(Formamido)-N1-(5'-phosphoribosyl)acetamidine <=> ADP + Orthophosphate + Aminoimidazole ribotide (R04208, EC 6.3.3.1). Catalysed by phosphoribosylformylglycinamidine cyclo-ligase: WI26_03275.
6. Aminoimidazole ribotide => 5-Carboxyamino-1-(5-phospho-D-ribosyl)imidazole. ATP + Aminoimidazole ribotide + HCO3- <=> ADP + Orthophosphate + 5-Carboxyamino-1-(5-phospho-D-ribosyl)imidazole (R07404, EC 6.3.4.18). Catalysed by 5-(carboxyamino)imidazole ribonucleotide synthase: WI26_12680.
7. 5-Carboxyamino-1-(5-phospho-D-ribosyl)imidazole <=> 1-(5-Phospho-D-ribosyl)-5-amino-4-imidazolecarboxylate (R07405, EC 5.4.99.18). Catalysed by 5-(carboxyamino)imidazole ribonucleotide mutase: WI26_12685.
8. 1-(5-Phospho-D-ribosyl)-5-amino-4-imidazolecarboxylate <=> 1-(5'-Phosphoribosyl)-5-amino-4-(N-succinocarboxamide)-imidazole. ATP + 1-(5-Phospho-D-ribosyl)-5-amino-4-imidazolecarboxylate + L-Aspartate <=> ADP + Orthophosphate + 1-(5'-Phosphoribosyl)-5-amino-4-(N-succinocarboxamide)-imidazole (R04591, EC 6.3.2.6). Catalysed by phosphoribosylaminoimidazole-succinocarboxamide synthase: WI26_12690.
9. 1-(5'-Phosphoribosyl)-5-amino-4-(N-succinocarboxamide)-imidazole <=> 1-(5'-Phosphoribosyl)-5-amino-4-imidazolecarboxamide. 1-(5'-Phosphoribosyl)-5-amino-4-(N-succinocarboxamide)-imidazole <=> Fumarate + 1-(5'-Phosphoribosyl)-5-amino-4-imidazolecarboxamide (R04559, EC 4.3.2.2). Catalysed by adenylosuccinate lyase: WI26_02835.
10. 1-(5'-Phosphoribosyl)-5-amino-4-imidazolecarboxamide => 1-(5'-Phosphoribosyl)-5-formamido-4-imidazolecarboxamide. 10-Formyltetrahydrofolate + 1-(5'-Phosphoribosyl)-5-amino-4-imidazolecarboxamide <=> Tetrahydrofolate + 1-(5'-Phosphoribosyl)-5-formamido-4-imidazolecarboxamide (R04560, EC 2.1.2.3). Catalysed by phosphoribosylaminoimidazolecarboxamide formyltransferase / IMP cyclohydrolase: purH (WI26_02960).
11. 1-(5'-Phosphoribosyl)-5-formamido-4-imidazolecarboxamide <=> IMP. IMP + H2O <=> 1-(5'-Phosphoribosyl)-5-formamido-4-imidazolecarboxamide (R01127, EC 3.5.4.10). Catalysed by phosphoribosylaminoimidazolecarboxamide formyltransferase / IMP cyclohydrolase: purH.

[Adenine ribonucleotide degradation, AMP => Urate (module M00958, complete in this genome)]
1. AMP => IMP. Reaction R00181. No gene is listed for this step.
2. IMP => Inosine. IMP + H2O <=> Inosine + Orthophosphate (R01126, EC 3.1.3.5). Catalysed by 5'/3'-nucleotidase: WI26_08625, WI26_16135.
3. From the substrate of step 1: AMP => Adenosine. AMP + H2O <=> Adenosine + Orthophosphate (R00183, EC 3.1.3.5). Catalysed by 5'/3'-nucleotidase: WI26_08625, WI26_16135.
4. Adenosine => Inosine. Adenosine + H2O <=> Inosine + Ammonia (R01560, EC 3.5.4.4). Catalysed by purine-nucleoside/S-methyl-5'-thioadenosine phosphorylase / adenosine deaminase: WI26_08470.
5. Inosine <=> Hypoxanthine. Inosine + Orthophosphate <=> Hypoxanthine + alpha-D-Ribose 1-phosphate (R01863, EC 2.4.2.1). Catalysed by purine-nucleoside/S-methyl-5'-thioadenosine phosphorylase / adenosine deaminase: WI26_08470; purine/pyrimidine-nucleoside phosphorylase: WI26_21750.
6. Hypoxanthine => Xanthine. Hypoxanthine + NAD+ + H2O <=> Xanthine + NADH + H+ (R01768, EC 1.17.1.4). Catalysed by xanthine dehydrogenase YagR molybdenum-binding subunit: WI26_14235; xanthine dehydrogenase YagS FAD-binding subunit: WI26_14240; xanthine dehydrogenase small subunit: WI26_03660; xanthine dehydrogenase large subunit: WI26_03665; xanthine dehydrogenase YagT iron-sulfur-binding subunit: WI26_20825, WI26_14245.
7. Xanthine => Urate. Xanthine + NAD+ + H2O <=> Urate + NADH + H+ (R02103, EC 1.17.1.4). Catalysed by xanthine dehydrogenase YagR molybdenum-binding subunit: WI26_14235; xanthine dehydrogenase YagS FAD-binding subunit: WI26_14240; xanthine dehydrogenase small subunit: WI26_03660; xanthine dehydrogenase large subunit: WI26_03665; xanthine dehydrogenase YagT iron-sulfur-binding subunit: WI26_20825, WI26_14245.

[Guanine ribonucleotide biosynthesis, IMP => GDP,GTP (module M00050, complete in this genome)]
1. IMP => Xanthosine 5'-phosphate. IMP + NAD+ + H2O <=> Xanthosine 5'-phosphate + NADH + H+ (R01130, EC 1.1.1.205). Catalysed by IMP dehydrogenase: WI26_09435.
2. Xanthosine 5'-phosphate => GMP. ATP + Xanthosine 5'-phosphate + Ammonia <=> AMP + Diphosphate + GMP (R01230, EC 6.3.5.2). Catalysed by GMP synthase (glutamine-hydrolysing): WI26_00385, guaA (WI26_09425). Alternatively: ATP + Xanthosine 5'-phosphate + L-Glutamine + H2O <=> AMP + Diphosphate + GMP + L-Glutamate (R01231, EC 6.3.5.2). Catalysed by GMP synthase (glutamine-hydrolysing): WI26_00385, guaA.
3. GMP <=> GDP. ATP + GMP <=> ADP + GDP (R00332, EC 2.7.4.8). Catalysed by guanylate kinase: WI26_04450.
4. GDP <=> GTP. ATP + GDP <=> ADP + GTP (R00330, EC 2.7.4.6). Catalysed by nucleoside-diphosphate kinase: WI26_08585.

[Adenine ribonucleotide biosynthesis, IMP => ADP,ATP (module M00049, complete in this genome)]
1. IMP => N6-(1,2-Dicarboxyethyl)-AMP. GTP + IMP + L-Aspartate <=> GDP + Orthophosphate + N6-(1,2-Dicarboxyethyl)-AMP (R01135, EC 6.3.4.4). Catalysed by adenylosuccinate synthase: WI26_08515, WI26_30000.
2. N6-(1,2-Dicarboxyethyl)-AMP => AMP. N6-(1,2-Dicarboxyethyl)-AMP <=> Fumarate + AMP (R01083, EC 4.3.2.2). Catalysed by adenylosuccinate lyase: WI26_02835.
3. AMP <=> ADP. ATP + AMP <=> 2 ADP (R00127, EC 2.7.4.3). Catalysed by adenylate kinase: WI26_12310.
4. ADP <=> ATP. ATP + NDP <=> ADP + Nucleoside triphosphate (R00331, EC 2.7.4.6). Catalysed by nucleoside-diphosphate kinase: WI26_08585.

[Deoxyribonucleotide biosynthesis, ADP/GDP/CDP/UDP => dATP/dGTP/dCTP/dUTP (module M00053, complete in this genome)]
1. ADP => dADP. dADP + Thioredoxin disulfide + H2O <=> Thioredoxin + ADP (R02017, EC 1.17.4.1). Catalysed by ribonucleoside-diphosphate reductase alpha chain: WI26_02515, WI26_28280; ribonucleoside-diphosphate reductase beta chain: WI26_02520.
2. dADP <=> dATP. ATP + dADP <=> ADP + dATP (R01137, EC 2.7.4.6). Catalysed by nucleoside-diphosphate kinase: WI26_08585.
3. New starting compound: GDP => dGDP. dGDP + Thioredoxin disulfide + H2O <=> GDP + Thioredoxin (R02019, EC 1.17.4.1). Catalysed by ribonucleoside-diphosphate reductase alpha chain: WI26_02515, WI26_28280; ribonucleoside-diphosphate reductase beta chain: WI26_02520.
4. dGDP <=> dGTP. ATP + dGDP <=> ADP + dGTP (R01857, EC 2.7.4.6). Catalysed by nucleoside-diphosphate kinase: WI26_08585.
5. New starting compound: CDP => dCDP. dCDP + Thioredoxin disulfide + H2O <=> Thioredoxin + CDP (R02024, EC 1.17.4.1). Catalysed by ribonucleoside-diphosphate reductase alpha chain: WI26_02515, WI26_28280; ribonucleoside-diphosphate reductase beta chain: WI26_02520.
6. dCDP => dCTP. ATP + dCDP <=> ADP + dCTP (R02326, EC 2.7.4.6). Catalysed by nucleoside-diphosphate kinase: WI26_08585.
7. New starting compound: UDP => dUDP. dUDP + Thioredoxin disulfide + H2O <=> Thioredoxin + UDP (R02018, EC 1.17.4.1). Catalysed by ribonucleoside-diphosphate reductase alpha chain: WI26_02515, WI26_28280; ribonucleoside-diphosphate reductase beta chain: WI26_02520.
8. dUDP => dUTP. ATP + dUDP <=> ADP + dUTP (R02331, EC 2.7.4.6). Catalysed by nucleoside-diphosphate kinase: WI26_08585.

[Guanine ribonucleotide degradation, GMP => Urate (module M00959, complete in this genome)]
1. GMP => Guanosine. GMP + H2O <=> Guanosine + Orthophosphate (R01227, EC 3.1.3.5). Catalysed by 5'/3'-nucleotidase: WI26_08625, WI26_16135.
2. Guanosine <=> Guanine. Guanosine + Orthophosphate <=> Guanine + alpha-D-Ribose 1-phosphate (R02147, EC 2.4.2.1). Catalysed by purine-nucleoside/S-methyl-5'-thioadenosine phosphorylase / adenosine deaminase: WI26_08470; purine/pyrimidine-nucleoside phosphorylase: WI26_21750.
3. Guanine => Xanthine. Guanine + H2O <=> Xanthine + Ammonia (R01676, EC 3.5.4.3). Catalysed by guanine deaminase: WI26_04575.
4. Xanthine => Urate. Reaction R02103 (WI26_14235, WI26_14240, WI26_03660, WI26_03665, WI26_20825, WI26_14245), as in step 7 of module M00958.

[Purine degradation, xanthine => urea (module M00546, partly present)]
1. Xanthine => Urate. Reaction R02103 (WI26_14235, WI26_14240, WI26_03660, WI26_03665, WI26_20825, WI26_14245), as in step 7 of module M00958.
2. Urate => 5-Hydroxyisourate. Reaction R02106 or R09514. No gene is listed for this step.
3. 5-Hydroxyisourate => 5-Hydroxy-2-oxo-4-ureido-2,5-dihydro-1H-imidazole-5-carboxylate. 5-Hydroxyisourate + H2O <=> 5-Hydroxy-2-oxo-4-ureido-2,5-dihydro-1H-imidazole-5-carboxylate (R06601, EC 3.5.2.17). Catalysed by 5-hydroxyisourate hydrolase: WI26_09320.
4. 5-Hydroxy-2-oxo-4-ureido-2,5-dihydro-1H-imidazole-5-carboxylate => (S)-Allantoin. 5-Hydroxy-2-oxo-4-ureido-2,5-dihydro-1H-imidazole-5-carboxylate <=> (S)-Allantoin + CO2 (R06604, EC 4.1.1.97). Catalysed by 2-oxo-4-hydroxy-4-carboxy-5-ureidoimidazoline decarboxylase: WI26_09345.
5. (S)-Allantoin <=> Allantoate. (S)-Allantoin + H2O <=> Allantoate (R02425, EC 3.5.2.5). Catalysed by allantoinase: WI26_09350.
6. Allantoate <=> Urea. Allantoate + H2O <=> (S)-Ureidoglycolate + Urea (R02422, EC 3.5.3.4). Catalysed by allantoicase: WI26_02740, WI26_09340.

[Further reactions]
D-Ribose 5-phosphate => 5-Phospho-alpha-D-ribose 1-diphosphate. ATP + D-Ribose 5-phosphate <=> AMP + 5-Phospho-alpha-D-ribose 1-diphosphate (R01049, EC 2.7.6.1). Catalysed by ribose-phosphate pyrophosphokinase: WI26_13520, WI26_28035.
1-(5'-Phosphoribosyl)-5-amino-4-imidazolecarboxamide <=> 5-Amino-4-imidazolecarboxyamide. 1-(5'-Phosphoribosyl)-5-amino-4-imidazolecarboxamide + Diphosphate <=> 5-Amino-4-imidazolecarboxyamide + 5-Phospho-alpha-D-ribose 1-diphosphate (R04378, EC 2.4.2.7). Catalysed by adenine phosphoribosyltransferase: WI26_13425.
AMP => Adenine. AMP + H2O <=> Adenine + D-Ribose 5-phosphate (R00182, EC 3.2.2.4). Catalysed by AMP nucleosidase: WI26_18100.
Adenine => Hypoxanthine. Adenine + H2O <=> Hypoxanthine + Ammonia (R01244, EC 3.5.4.2). Catalysed by adenine deaminase: WI26_04585.
Hypoxanthine => IMP. IMP + Diphosphate <=> Hypoxanthine + 5-Phospho-alpha-D-ribose 1-diphosphate (R01132, EC 2.4.2.8). Catalysed by hypoxanthine phosphoribosyltransferase: WI26_02490.
dAMP <=> dADP. ATP + dAMP <=> ADP + dADP (R01547, EC 2.7.4.3). Catalysed by adenylate kinase: WI26_12310.
dAMP <=> Deoxyadenosine. dAMP + H2O <=> Deoxyadenosine + Orthophosphate (R02088, EC 3.1.3.5). Catalysed by 5'/3'-nucleotidase: WI26_08625, WI26_16135.
AMP <=> Adenine. AMP + Diphosphate <=> Adenine + 5-Phospho-alpha-D-ribose 1-diphosphate (R00190, EC 2.4.2.7). Catalysed by adenine phosphoribosyltransferase: WI26_13425.
Adenosine <=> AMP. ATP + Adenosine <=> ADP + AMP (R00185, EC 2.7.1.20). Catalysed by adenosine kinase: WI26_02535.
Adenosine <=> Adenine. Adenosine + Orthophosphate <=> Adenine + alpha-D-Ribose 1-phosphate (R01561, EC 2.4.2.1). Catalysed by purine-nucleoside/S-methyl-5'-thioadenosine phosphorylase / adenosine deaminase: WI26_08470; purine/pyrimidine-nucleoside phosphorylase: WI26_21750.
Xanthine => Xanthosine 5'-phosphate. Xanthosine 5'-phosphate + Diphosphate <=> Xanthine + 5-Phospho-alpha-D-ribose 1-diphosphate (R02142, EC 2.4.2.8). Catalysed by hypoxanthine phosphoribosyltransferase: WI26_02490.
Xanthosine 5'-phosphate => Xanthosine. Xanthosine 5'-phosphate + H2O <=> Xanthosine + Orthophosphate (R02719, EC 3.1.3.5). Catalysed by 5'/3'-nucleotidase: WI26_08625, WI26_16135.
Xanthosine <=> Xanthine. Xanthosine + Orthophosphate <=> Xanthine + alpha-D-Ribose 1-phosphate (R02297, EC 2.4.2.1). Catalysed by purine/pyrimidine-nucleoside phosphorylase: WI26_21750.
(S)-Allantoin <=> (R)(-)-Allantoin (R03925, EC 5.1.99.3). Catalysed by allantoin racemase: WI26_09355.
(S)-Ureidoglycine => (S)-Ureidoglycolate. (S)-Ureidoglycine + H2O <=> (S)-Ureidoglycolate + Ammonia (R05554, EC 3.5.3.26). Catalysed by (S)-ureidoglycine aminohydrolase: WI26_25835.
(S)-Ureidoglycolate <=> Urea + Glyoxylate. (S)-Ureidoglycolate <=> Glyoxylate + Urea (R00776, EC 4.3.2.3). Catalysed by ureidoglycolate lyase: WI26_02745, WI26_09335; ureidoglycolate lyase: WI26_26120.
Urea => HCO3- + Ammonia. Urea + 2 H2O <=> HCO3- + 2 Ammonia (R13420, EC 3.5.1.5). Catalysed by urease subunit alpha: ureC (WI26_04035); urease subunit beta: ureB (WI26_04040); urease subunit gamma: ureA (WI26_04045).
P1,P4-Bis(5'-adenosyl)tetraphosphate => ADP. P1,P4-Bis(5'-adenosyl)tetraphosphate + H2O <=> 2 ADP (R00125, EC 3.6.1.41). Catalysed by bis(5'-nucleosyl)-tetraphosphatase (symmetrical): WI26_03865.
3',5'-Cyclic AMP => AMP. 3',5'-Cyclic AMP + H2O <=> AMP (R00191, EC 3.1.4.53). Catalysed by 3',5'-cyclic-AMP phosphodiesterase: WI26_05670.
Guanine => GMP. GMP + Diphosphate <=> Guanine + 5-Phospho-alpha-D-ribose 1-diphosphate (R01229, EC 2.4.2.8). Catalysed by hypoxanthine phosphoribosyltransferase: WI26_02490.
dGTP => dGMP. dGTP + H2O <=> dGMP + Diphosphate (R01855, EC 3.6.1.-). Catalysed by XTP/dITP diphosphohydrolase: WI26_04435.
dGMP <=> Deoxyguanosine. dGMP + H2O <=> Deoxyguanosine + Orthophosphate (R01968, EC 3.1.3.5). Catalysed by 5'/3'-nucleotidase: WI26_08625, WI26_16135.
dGMP <=> dGDP. ATP + dGMP <=> ADP + dGDP (R02090, EC 2.7.4.8). Catalysed by guanylate kinase: WI26_04450.
N6-Succino-2-amino-2'-deoxyadenylate => dZMP. N6-Succino-2-amino-2'-deoxyadenylate <=> dZMP + Fumarate (R12851, EC 4.3.2.2). Catalysed by adenylosuccinate lyase: WI26_02835.
dZMP => dZDP. dZMP + ATP <=> dZDP + ADP (R12852, EC 2.7.4.8). Catalysed by guanylate kinase: WI26_04450.
dZDP => dZTP. dZDP + ATP <=> dZTP + ADP (R12853, EC 2.7.4.6). Catalysed by nucleoside-diphosphate kinase: WI26_08585.
dGTP => Deoxyguanosine. dGTP + H2O <=> Deoxyguanosine + Triphosphate (R01856, EC 3.1.5.1). Catalysed by dGTPase: WI26_01590.
GTP => Guanosine 3'-diphosphate 5'-triphosphate. ATP + GTP <=> AMP + Guanosine 3'-diphosphate 5'-triphosphate (R00429, EC 2.7.6.5). Catalysed by GTP pyrophosphokinase: WI26_06685; GTP diphosphokinase / guanosine-3',5'-bis(diphosphate) 3'-diphosphatase: WI26_04460, WI26_30055.
Guanosine 3'-diphosphate 5'-triphosphate <=> Guanosine 3',5'-bis(diphosphate). Guanosine 3'-diphosphate 5'-triphosphate + H2O <=> Guanosine 3',5'-bis(diphosphate) + Orthophosphate (R03409, EC 3.6.1.11, 3.6.1.40). Catalysed by exopolyphosphatase / guanosine-5'-triphosphate,3'-diphosphate pyrophosphatase: WI26_06005.
Guanosine 3',5'-bis(diphosphate) <=> GDP. Guanosine 3',5'-bis(diphosphate) + H2O <=> GDP + Diphosphate (R00336, EC 3.1.7.2). Catalysed by GTP diphosphokinase / guanosine-3',5'-bis(diphosphate) 3'-diphosphatase: WI26_04460, WI26_30055.
IDP <=> ITP. ATP + IDP <=> ADP + ITP (R00722, EC 2.7.4.6). Catalysed by nucleoside-diphosphate kinase: WI26_08585.
ITP => IMP. ITP + H2O <=> IMP + Diphosphate (R00720, EC 3.6.1.66). Catalysed by XTP/dITP diphosphohydrolase: WI26_04435.
ADP-ribose => D-Ribose 5-phosphate. ADP-ribose + H2O <=> AMP + D-Ribose 5-phosphate (R01054, EC 3.6.1.13, 3.6.1.-). Catalysed by ADP-ribose diphosphatase: WI26_10820.
alpha-D-Ribose 1-phosphate <=> D-Ribose 5-phosphate (R01057, EC 5.4.2.2). Catalysed by phosphomannomutase / phosphoglucomutase: WI26_04000.
XTP => Xanthosine 5'-phosphate. XTP + H2O <=> Xanthosine 5'-phosphate + Diphosphate (R02720, EC 3.6.1.66). Catalysed by XTP/dITP diphosphohydrolase: WI26_04435.
dIDP <=> dITP. ATP + dIDP <=> ADP + dITP (R03530, EC 2.7.4.6). Catalysed by nucleoside-diphosphate kinase: WI26_08585.
dITP => 2'-Deoxyinosine 5'-phosphate. dITP + H2O <=> 2'-Deoxyinosine 5'-phosphate + Diphosphate (R03531, EC 3.6.1.66). Catalysed by XTP/dITP diphosphohydrolase: WI26_04435.
2',3'-Cyclic AMP => 3'-AMP. 2',3'-Cyclic AMP + H2O <=> 3'-AMP (R03537, EC 3.1.4.16). Catalysed by 2',3'-cyclic-nucleotide 2'-phosphodiesterase / 3'-nucleotidase: WI26_14000.
3'-AMP => Adenosine. 3'-AMP + H2O <=> Adenosine + Orthophosphate (R01562, EC 3.1.3.6). Catalysed by 2',3'-cyclic-nucleotide 2'-phosphodiesterase / 3'-nucleotidase: WI26_14000; 5'/3'-nucleotidase: WI26_08625, WI26_16135.
2',3'-Cyclic GMP => Guanosine 3'-phosphate. 2',3'-Cyclic GMP + H2O <=> Guanosine 3'-phosphate (R05135, EC 3.1.4.16). Catalysed by 2',3'-cyclic-nucleotide 2'-phosphodiesterase / 3'-nucleotidase: WI26_14000.
Guanosine 3'-phosphate => Guanosine. Guanosine 3'-phosphate + H2O <=> Guanosine + Orthophosphate (R02148, EC 3.1.3.6). Catalysed by 2',3'-cyclic-nucleotide 2'-phosphodiesterase / 3'-nucleotidase: WI26_14000; 5'/3'-nucleotidase: WI26_08625, WI26_16135.
Sulfate => Adenylyl sulfate. ATP + Sulfate <=> Diphosphate + Adenylyl sulfate (R00529, EC 2.7.7.4). Catalysed by bifunctional enzyme CysN/CysC: WI26_10530; sulfate adenylyltransferase subunit 1: WI26_11930; sulfate adenylyltransferase subunit 2: WI26_11935, WI26_10525.
Adenylyl sulfate => 3'-Phosphoadenylyl sulfate. ATP + Adenylyl sulfate <=> ADP + 3'-Phosphoadenylyl sulfate (R00509, EC 2.7.1.25). Catalysed by bifunctional enzyme CysN/CysC: WI26_10530.

[Modules complete in this genome]
De novo purine biosynthesis, PRPP + glutamine => IMP (M00048)
Adenine ribonucleotide biosynthesis, IMP => ADP,ATP (M00049)
Guanine ribonucleotide biosynthesis, IMP => GDP,GTP (M00050)
Deoxyribonucleotide biosynthesis, ADP/GDP/CDP/UDP => dATP/dGTP/dCTP/dUTP (M00053)
PRPP biosynthesis, ribose-5P => PRPP (M00005)
Guanine ribonucleotide degradation, GMP => Urate (M00959)
Adenine ribonucleotide degradation, AMP => Urate (M00958)
